L-serine biosynthesis

Organism: Coccomyxa subellipsoidea C-169
Source: CsubellipsoideaCyc 1.0 (computationally predicted pathway/genome database)

Reactions in order:
1. 3-phospho-D-glycerate + NAD+ => H+ + 3-phospho-hydroxypyruvate + NADH (EC 1.1.1.95; PGLYCDEHYDROG-RXN)
   enzyme: D-3-phosphoglycerate dehydrogenase, encoded by 53558, 52981; evidence: computational
2. L-glutamate + 3-phospho-hydroxypyruvate => 3-phospho-L-serine + 2-oxoglutarate (EC 2.6.1.52; PSERTRANSAM-RXN)
   enzyme: 3-phosphoserine aminotransferase, encoded by 66577; evidence: computational
3. 3-phospho-L-serine + H2O => L-serine + phosphate (EC 3.1.3.3; RXN0-5114)
   enzyme: phosphoserine phosphatase, encoded by 19804; evidence: computational

Genes (4): 53558, 52981, 66577, 19804

Identifier: SERSYN-PWY
Pathway class: L-serine Biosynthesis
Evidence: computational

Summary:
Supporting evidence for this pathway in Coccomyxa subellipsoidea C-169: This pathway is on the list of Common Viridiplantae Pathways, which includes pathways that are thought to be present in all or most Viridiplantae species including algae. 

Summary from MetaCyc:

About This Pathway

Serine biosynthesis is a major metabolic pathway in Escherichia coli. Its end product, L-serine, is not only used in protein synthesis, but also as a precursor for the biosynthesis of glycine, cysteine, tryptophan, and phospholipids. In addition, it directly or indirectly serves as a source of one-carbon units for the biosynthesis of various compounds.

Regulation of the pathway is mainly accomplished by feedback inhibition of the enzyme that catalyzes the first committed step, PGLYCDEHYDROG-ENZRXN. The second enzyme in the pathway, PSERTRANSAM-ENZRXN, requires pyridoxal 5'-phosphate (PLP) as a cofactor and is also required for the biosynthesis of PLP itself. Thus the cell must ensure that the supply of PLP is adequate. Little biochemical work has been done on the final enzyme of the pathway, phosphoserine phosphatase.

Review: Stauffer, G., Regulation of Serine, Glycine, and One-Carbon Biosynthesis. Module 3.6.1.2, in.

Serine Biosynthesis in Plants

Serine biosynthesis in plants proceeds by two pathways, the so called phosphorylated pathway and the glycolate pathway. In the phosphorylated pathway (depicted here), serine is derived from 3-phosphoglycerate, an intermediate of glycolysis. This pathway also operates in bacteria, yeast, and animals. In the glycolate pathway, which is part of photorespiration (photorespiration), serine is derived from glycolate via glycine. The glycolate pathway dominates in the photosynthetic tissues. Most of the serine produced in this pathway continues with the photorespiration pathway and is returned to Calvin cycle via hydroxypyruvate and glycerate. The phosphorylated pathway is thought to contribute to serine biosynthesis in the dark and in non-photosynthetic tissues. Genes of the phosphorylated pathway are upregulated by high salinity, flood and cold. It indicates that the phosphorylated pathway is also important in supplying serine under environmental stresses.
